EMBL GEMs Bartonella australis Aust NH1: Anaplerotic Reactions
Organism: Bartonella australis Aust NH1
4 reactions and 3 genes.
The model file names no subsystems; reactions are grouped by the subsystem or pathway that their identifiers have in BiGG, VMH, KEGG or MetaCyc, so a group may be only a fragment of its pathway.

- Acetyl-CoA + Glyoxylate + H2O => CoA + H+ + L-Malate in the cytosol. Malate synthase (EC 2.3.3.9), no gene assigned.
- L-Malate + NADP+ => CO2 + NADPH + Pyruvate in the cytosol. Malic enzyme (NADP) (EC 1.1.1.40), encoded by WP_015397965.1.
- H2O + Diphosphate => H+ + 2 Phosphate in the cytosol. Inorganic diphosphatase (EC 3.6.1.1), encoded by WP_015397688.1 or WP_015398110.1.
- H2O + Inorganic triphosphate => H+ + Phosphate + Diphosphate in the cytosol. Inorganic triphosphatase (EC 3.6.1.25), encoded by WP_015398110.1.

Genes: WP_015397965.1, WP_015397688.1, WP_015398110.1